siroheme biosynthesis

Organism: Camellia sinensis
Source: TeaCyc enzyme list, placed on PMN pathways by enzyme name (computationally predicted pathway/genome database)

Reaction steps:
1. S-adenosyl-L-methionine + uroporphyrinogen-III => H+ + S-adenosyl-L-homocysteine + precorrin-1 (EC 2.1.1.107; UROPORIIIMETHYLTRANSA-RXN)
   no enzyme is linked to this step in the database
2. S-adenosyl-L-methionine + precorrin-1 => S-adenosyl-L-homocysteine + precorrin-2 (EC 2.1.1.107; RXN-8675)
   no enzyme is linked to this step in the database
3. precorrin-2 + NAD+ => 2 H+ + sirohydrochlorin + NADH (EC 1.3.1.76; DIMETHUROPORDEHYDROG-RXN)
   no enzyme is linked to this step in the database
4. sirohydrochlorin + Fe2+ => 2 H+ + siroheme (EC 4.99.1.4; SIROHEME-FERROCHELAT-RXN)
   enzyme: sirohydrochlorin ferrochelatase, encoded by CSS0002021, CSS0031267

Genes (2): CSS0002021, CSS0031267

Identifier: PWY-5194
Pathway class: Porphyrin Compound Biosynthesis
Linked pathways: uroporphyrinogen-III -> tetrapyrrole biosynthesis I (from glutamate)
Evidence in the reference record: experimental

Summary (from the reference record of this pathway):
General background: Siroheme is an iron-containing isobacteriochlorin, a modified tetrapyrrole similar in structure to both heme and chlorophyll that was discovered in 1973 [PMID 4583265]. Siroheme is covalently coupled to an iron-sulfur cluster ([FeS]) to form an electronically integrated metallo-cofactor for delivering electrons to substrate. Siroheme biosynthesis starts by the same route as other tetrapyrroles (see tetrapyrrole biosynthesis I (from glutamate)) and branches out on the intermediate uroporphyrinogen-III. Methylation of uroporphyrinogen-III directs it toward siroheme biosynthesis (this pathway), a heme-like prosthetic group that is found in only two but indispensable plant enzymes, sulfite and nitrite reductases [PMID 9006913]. On the other side decarboxylation of uroporphyrinogen-III results in chlorophyllide a biosynthesis I (aerobic, light-dependent) [PMID 14633982] and/or heme biosynthesis II (anaerobic) [PMID 17416636]. About the pathway: For siroheme synthesis, methylation occurs at positions 2 and 7, forming dihydrosirohydrochlorin (also known as precorrin-2) [PMID 8953249] [PMID 9006913]. The enzyme that catalyzes this reaction(s), uroporphyrin III methyltransferase, requires S-adenosyl-L-methionine as a methyl donor, and has been located in the chloroplast which coincides with the localization of other tetrapyrrole biosynthetic enzymes as well as sulfite and nitrite reductase, for which siroheme constitutes a prosthetic group. For instance, through nitrate metabolism many diverse responses at the mRNA level in Arabidopsis thaliana have been demonstrated to occur that involve various enzymes of essential metabolic and signaling pathways [PMID 10948265]. In contrast to the trifunctional counterpart enzyme in bacteria the corresponding steps in plants are catalyzed by single enzymes [PMID 9006913]. The second step of the three step pathway to siroheme, the oxidation of precorrin-2 to sirohydrochlorin is catalyzed by precorrin-2 dehydrogenase, an enzyme that has not yet been characterized in plants. The final step, the chalation of ferrous iron to sirohydrochlorin forming siroheme is catalyzed by sirohydrochlorin ferrochelatase possessing an integral Fe-S center which has been discussed as indication to the close association with the metabolism of sulfur and iron [PMID 15545265].
